Organism: Coccomyxa subellipsoidea C-169. PlantSEED functional roles with their genes and reactions; genes were assigned by protein similarity to curated Arabidopsis enzymes.

Glutathione reductase (EC 1.8.1.7)
  genes: 23349, 31694
  NADP + 2 GSH <=> NADPH + H+ + Oxidized glutathione
Ferredoxin-NADP(+) reductase (EC 1.18.1.2)
  genes: 54553
  NADP + H+ + 2 Reduced-ferredoxins <=> NADPH + 2 Oxidized-ferredoxins
Thioredoxin reductase (EC 1.8.1.9)
  genes: 13916, 46607
  NADP + Red-Thioredoxin <=> NADPH + H+ + Ox-Thioredoxin

PlantSEED subsystem: Reductants.
Class: Energy; Other
MetaCyc pathways covered: photosynthesis light reactions; glutathione-peroxide redox reactions; thioredoxin pathway